IMP biosynthesis via de novo pathway in Paenibacillus oryzisoli

Class: Purine metabolism. Proteins placed by automatic annotation (unreviewed entries).

Sub-pathway: IMP from 5-formamido-1-(5-phospho-D-ribosyl)imidazole-4-carboxamide
Step 1 of 1: IMP cyclohydrolase (EC 3.5.4.10); phosphoribosylaminoimidazolecarboxamide formyltransferase (EC 2.1.2.3). Genes: purH (A8708_16155, A0A197ZWK3)
  IMP + H2O = 5-formamido-1-(5-phospho-D-ribosyl)imidazole-4-carboxamide [RHEA:18445]
  (6R)-10-formyltetrahydrofolate + 5-amino-1-(5-phospho-beta-D-ribosyl)imidazole-4-carboxamide = 5-formamido-1-(5-phospho-D-ribosyl)imidazole-4-carboxamide + (6S)-5,6,7,8-tetrahydrofolate [RHEA:22192]

Sub-pathway: N(1)-(5-phospho-D-ribosyl)glycinamide from 5-phospho-alpha-D-ribose 1-diphosphate
Step 1 of 2: amidophosphoribosyltransferase (EC 2.4.2.14). Genes: purF (A8708_16170, A0A197ZXG7)
  5-phospho-beta-D-ribosylamine + L-glutamate + diphosphate = 5-phospho-alpha-D-ribose 1-diphosphate + L-glutamine + H2O [RHEA:14905]
Step 2 of 2: phosphoribosylamine--glycine ligase (EC 6.3.4.13). Genes: purD (A8708_16150, A0A197ZW09)
  5-phospho-beta-D-ribosylamine + glycine + ATP = N(1)-(5-phospho-beta-D-ribosyl)glycinamide + ADP + phosphate + H(+) [RHEA:17453]

Sub-pathway: N(2)-formyl-N(1)-(5-phospho-D-ribosyl)glycinamide from N(1)-(5-phospho-D-ribosyl)glycinamide (10-formyl THF route)
Step 1 of 1: phosphoribosylglycinamide formyltransferase 1 (EC 2.1.2.2). Genes: purN (A8708_16160, A0A197ZX50)
  N(1)-(5-phospho-beta-D-ribosyl)glycinamide + (6R)-10-formyltetrahydrofolate = N(2)-formyl-N(1)-(5-phospho-beta-D-ribosyl)glycinamide + (6S)-5,6,7,8-tetrahydrofolate + H(+) [RHEA:15053]

Sub-pathway: N(2)-formyl-N(1)-(5-phospho-D-ribosyl)glycinamide from N(1)-(5-phospho-D-ribosyl)glycinamide (formate route)
Step 1 of 1: phosphoribosylglycinamide formyltransferase 2 (EC 6.3.1.21). Genes: purT (A8708_19765, A0A198A439)
  N(1)-(5-phospho-beta-D-ribosyl)glycinamide + formate + ATP = N(2)-formyl-N(1)-(5-phospho-beta-D-ribosyl)glycinamide + ADP + phosphate + H(+) [RHEA:24829]

Sub-pathway: 5-amino-1-(5-phospho-D-ribosyl)imidazole from N(2)-formyl-N(1)-(5-phospho-D-ribosyl)glycinamide
Step 1 of 2: phosphoribosylformylglycinamidine synthase (EC 6.3.5.3). Genes: purS (A8708_16185, A0A197ZWK8), purL (A8708_16175, A0A197ZXC7)
  N(2)-formyl-N(1)-(5-phospho-beta-D-ribosyl)glycinamide + L-glutamine + ATP + H2O = 2-formamido-N(1)-(5-O-phospho-beta-D-ribosyl)acetamidine + L-glutamate + ADP + phosphate + H(+) [RHEA:17129]
Step 1 of 2: phosphoribosylformylglycinamidine synthase (EC 6.3.5.3); glutaminase (EC 3.5.1.2). Genes: purQ (A8708_16180, A0A197ZW15)
  N(2)-formyl-N(1)-(5-phospho-beta-D-ribosyl)glycinamide + L-glutamine + ATP + H2O = 2-formamido-N(1)-(5-O-phospho-beta-D-ribosyl)acetamidine + L-glutamate + ADP + phosphate + H(+) [RHEA:17129]
  L-glutamine + H2O = L-glutamate + NH4(+) [RHEA:15889]
Step 2 of 2: phosphoribosylformylglycinamidine cyclo-ligase (EC 6.3.3.1). Genes: purM (A8708_16165, A0A197ZX32)
  2-formamido-N(1)-(5-O-phospho-beta-D-ribosyl)acetamidine + ATP = 5-amino-1-(5-phospho-beta-D-ribosyl)imidazole + ADP + phosphate + H(+) [RHEA:23032]

Sub-pathway: 5-amino-1-(5-phospho-D-ribosyl)imidazole-4-carboxylate from 5-amino-1-(5-phospho-D-ribosyl)imidazole (N5-CAIR route)
Step 1 of 2: 5-(carboxyamino)imidazole ribonucleotide synthase (EC 6.3.4.18). Genes: purK (A8708_16200, A0A197ZX37)
  5-amino-1-(5-phospho-beta-D-ribosyl)imidazole + hydrogencarbonate + ATP = 5-carboxyamino-1-(5-phospho-D-ribosyl)imidazole + ADP + phosphate + 2 H(+) [RHEA:19317]
Step 2 of 2: 5-(carboxyamino)imidazole ribonucleotide mutase (EC 5.4.99.18). Genes: purE (A8708_16205, A0A197ZXD2)
  5-carboxyamino-1-(5-phospho-D-ribosyl)imidazole + H(+) = 5-amino-1-(5-phospho-D-ribosyl)imidazole-4-carboxylate [RHEA:13193]

Sub-pathway: 5-amino-1-(5-phospho-D-ribosyl)imidazole-4-carboxamide from 5-amino-1-(5-phospho-D-ribosyl)imidazole-4-carboxylate
Step 1 of 2: phosphoribosylaminoimidazolesuccinocarboxamide synthase (EC 6.3.2.6). Genes: purC (A8708_16190, A0A197ZW62)
  5-amino-1-(5-phospho-D-ribosyl)imidazole-4-carboxylate + L-aspartate + ATP = (2S)-2-[5-amino-1-(5-phospho-beta-D-ribosyl)imidazole-4-carboxamido]succinate + ADP + phosphate + 2 H(+) [RHEA:22628]
Step 2 of 2: adenylosuccinate lyase (EC 4.3.2.2). Genes: A8708_16195 (A0A197ZX55)
  N(6)-(1,2-dicarboxyethyl)-AMP = fumarate + AMP [RHEA:16853]
  (2S)-2-[5-amino-1-(5-phospho-beta-D-ribosyl)imidazole-4-carboxamido]succinate = 5-amino-1-(5-phospho-beta-D-ribosyl)imidazole-4-carboxamide + fumarate [RHEA:23920]

Sub-pathway: formate from 10-formyl-5,6,7,8-tetrahydrofolate
Step 1 of 1: formyltetrahydrofolate deformylase (EC 3.5.1.10). Genes: purU (A8708_02845, A0A198A7Q1)
  (6R)-10-formyltetrahydrofolate + H2O = (6S)-5,6,7,8-tetrahydrofolate + formate + H(+) [RHEA:19833]
